Organism: Marchantia polymorpha
Source: MapMan bin assignment (PLAZA 5.0)

Genes assigned to this bin (1):
- Mapoly0035s0062

MapMan bin: Phytohormone action > auxin > perception and signal transduction > substrate adaptor of SCF ubiquitin ligase (TIR1/AFB)
Identifier: 11.2.2.1
Parent bin: Phytohormone action > auxin > perception and signal transduction
